Organism: Nocardioides scoriae. Proteins placed by automatic annotation (unreviewed entries).

Sub-pathway: L-homocysteine from S-adenosyl-L-homocysteine
Step 1 of 1: adenosylhomocysteinase (EC 3.13.2.1). Genes: ahcY (SAMN04488570_1516, A0A1H1QVJ0)
  S-adenosyl-L-homocysteine + H2O = L-homocysteine + adenosine [RHEA:21708]

Pathway: L-homocysteine biosynthesis (amino-acid biosynthesis) in Nocardioides scoriae.
